GMP biosynthesis in Komagataeibacter europaeus

Class: Purine metabolism. Proteins placed by automatic annotation (unreviewed entries).

Sub-pathway: GMP from XMP (L-Gln route)
Step 1 of 1: GMP synthase (glutamine-hydrolyzing) (EC 6.3.5.2). Genes: guaA (KOEU_27280, A0A0M0EEM6)
  XMP + L-glutamine + ATP + H2O = GMP + L-glutamate + AMP + diphosphate + 2 H(+) [RHEA:11680]
